Proteasome - Mycobacterium marinum M
KEGG pathway mmi03050
Organism: Mycobacterium marinum M (Prokaryotes > Bacteria > Actinomycetota > Mycobacterium)
Projected from a reference pathway through KEGG orthologs, so not all of it need apply to this organism.
Class: Genetic Information Processing > Folding, sorting and degradation

Genes:
* MMAR_3091: ATPase [K13527]
* prcA (MMAR_3084): proteasome (alpha subunit) PrcA [K03432; EC 3.4.25.1]
* prcB (MMAR_3085): proteasome (beta subunit) PrcB [K03433; EC 3.4.25.1]
